Organism: Mesocricetibacter intestinalis. Proteins placed by automatic annotation (unreviewed entries).

Sub-pathway: D-glyceraldehyde 3-phosphate and acetaldehyde from 2-deoxy-alpha-D-ribose 1-phosphate
Step 2 of 2: deoxyribose-phosphate aldolase (EC 4.1.2.4). Genes: deoC (EDC45_1235, A0A4R6VH92)
  2-deoxy-D-ribose 5-phosphate = D-glyceraldehyde 3-phosphate + acetaldehyde [RHEA:12821]

Pathway: 2-deoxy-D-ribose 1-phosphate degradation (carbohydrate degradation) in Mesocricetibacter intestinalis.
